AMP biosynthesis via salvage pathway in Kribbella soli

Class: Purine metabolism. Proteins placed by automatic annotation (unreviewed entries).

Sub-pathway: AMP from ADP
Step 1 of 1: adenylate kinase (EC 2.7.4.3). Genes: adk (E0H45_03910, A0A4R0HJ29), adk (E0H45_05500, A0A4R0HQJ6)
  AMP + ATP = 2 ADP [RHEA:12973]

Sub-pathway: AMP from adenine
Step 1 of 1: adenine phosphoribosyltransferase (EC 2.4.2.7). Genes: apt (E0H45_20265, A0A4R0HKE7)
  AMP + diphosphate = 5-phospho-alpha-D-ribose 1-diphosphate + adenine [RHEA:16609]
